Selenocysteinyl-tRNA(Sec) biosynthesis in Pseudaminobacter soli (ex Li et al. 2025)

Class: Aminoacyl-tRNA biosynthesis. Proteins placed by automatic annotation (unreviewed entries).

Sub-pathway: L-seryl-tRNA(Sec) from L-serine and tRNA(Sec)
Step 1 of 1: serine--tRNA ligase (EC 6.1.1.11). Genes: serS (C7I85_19725, A0A2P7S7Z9)
  tRNA(Ser) + L-serine + ATP = L-seryl-tRNA(Ser) + AMP + diphosphate + H(+) [RHEA:12292]
  tRNA(Sec) + L-serine + ATP = L-seryl-tRNA(Sec) + AMP + diphosphate + H(+) [RHEA:42580]
